A KEGG organism pathway
Organism: Marinobacterium sp. LSUCC0821 (Prokaryotes > Bacteria > other Gammaproteobacteria > Marinobacterium)
The steps and any description are KEGG's general ones. This genome's genes are matched to them by orthology.
Only part of this genome's gene assignments is listed here.

Reaction sequence 1:
1) CO2 + D-Ribulose 1,5-bisphosphate => 3-Phospho-D-glycerate. D-Ribulose 1,5-bisphosphate + CO2 + H2O <=> 2 3-Phospho-D-glycerate (R00024, EC 4.1.1.39). Catalysed by ribulose-bisphosphate carboxylase large chain: HH196_04095.
2) 3-Phospho-D-glycerate => 3-Phospho-D-glyceroyl phosphate. ATP + 3-Phospho-D-glycerate <=> ADP + 3-Phospho-D-glyceroyl phosphate (R01512, EC 2.7.2.3). Catalysed by phosphoglycerate kinase: HH196_09690.
3) 3-Phospho-D-glyceroyl phosphate => D-Glyceraldehyde 3-phosphate. D-Glyceraldehyde 3-phosphate + Orthophosphate + NAD+ <=> 3-Phospho-D-glyceroyl phosphate + NADH + H+ (R01061, EC 1.2.1.12). Catalysed by glyceraldehyde 3-phosphate dehydrogenase (phosphorylating): HH196_03945, gap (HH196_04950).
4) D-Glyceraldehyde 3-phosphate <=> Glycerone phosphate (R01015, EC 5.3.1.1). Catalysed by triosephosphate isomerase (TIM): HH196_04695.
5) D-Glyceraldehyde 3-phosphate + Glycerone phosphate => D-Fructose 1,6-bisphosphate. D-Fructose 1,6-bisphosphate <=> Glycerone phosphate + D-Glyceraldehyde 3-phosphate (R01068, EC 4.1.2.13). Catalysed by fructose-bisphosphate aldolase, class II: HH196_04055, HH196_09695.
6) D-Fructose 1,6-bisphosphate => D-Fructose 6-phosphate. D-Fructose 1,6-bisphosphate + H2O <=> D-Fructose 6-phosphate + Orthophosphate (R00762, EC 3.1.3.11). Catalysed by fructose-1,6-bisphosphatase I / sedoheptulose-1,7-bisphosphatase: HH196_04075; fructose-1,6-bisphosphatase I: HH196_01015.
7) D-Fructose 6-phosphate + D-Glyceraldehyde 3-phosphate <=> D-Erythrose 4-phosphate + D-Xylulose 5-phosphate (R01067, EC 2.2.1.1). Catalysed by transketolase: tkt (HH196_04065), tkt (HH196_09680).
8) D-Erythrose 4-phosphate + Glycerone phosphate => Sedoheptulose 1,7-bisphosphate. Sedoheptulose 1,7-bisphosphate <=> Glycerone phosphate + D-Erythrose 4-phosphate (R01829, EC 4.1.2.13). Catalysed by fructose-bisphosphate aldolase, class II: HH196_04055, HH196_09695.
9) From the product of step 7: D-Erythrose 4-phosphate + D-Fructose 6-phosphate => Sedoheptulose 7-phosphate + D-Glyceraldehyde 3-phosphate. Sedoheptulose 7-phosphate + D-Glyceraldehyde 3-phosphate <=> D-Erythrose 4-phosphate + D-Fructose 6-phosphate (R08575, EC 2.2.1.2). Catalysed by transaldolase: tal (HH196_05365).
10) From the product of step 8: Sedoheptulose 1,7-bisphosphate => Sedoheptulose 7-phosphate. Sedoheptulose 1,7-bisphosphate + H2O <=> Sedoheptulose 7-phosphate + Orthophosphate (R01845, EC 3.1.3.11, 3.1.3.37). Catalysed by fructose-1,6-bisphosphatase I / sedoheptulose-1,7-bisphosphatase: HH196_04075.
11) Sedoheptulose 7-phosphate + D-Glyceraldehyde 3-phosphate <=> D-Ribose 5-phosphate + D-Xylulose 5-phosphate (R01641, EC 2.2.1.1). Catalysed by transketolase: tkt.
12) D-Ribose 5-phosphate <=> D-Ribulose 5-phosphate (R01056, EC 5.3.1.6). Catalysed by ribose 5-phosphate isomerase A: rpiA (HH196_08075).
13) From the product of step 11: D-Xylulose 5-phosphate => D-Ribulose 5-phosphate. D-Ribulose 5-phosphate <=> D-Xylulose 5-phosphate (R01529, EC 5.1.3.1). Catalysed by ribulose-phosphate 3-epimerase: rpe (HH196_06610).
14) D-Ribulose 5-phosphate => D-Ribulose 1,5-bisphosphate. ATP + D-Ribulose 5-phosphate <=> ADP + D-Ribulose 1,5-bisphosphate (R01523, EC 2.7.1.19). Catalysed by phosphoribulokinase: HH196_04070.

Reaction sequence 2 (genes listed for only part of it):
1) Phosphoenolpyruvate => Oxaloacetate. Orthophosphate + Oxaloacetate <=> H2O + Phosphoenolpyruvate + CO2 (R00345, EC 4.1.1.31). Catalysed by phosphoenolpyruvate carboxylase: ppc (HH196_00870).
2) Oxaloacetate <=> L-Aspartate. Reaction R00355.
3) L-Aspartate <=> Oxaloacetate. Reaction R00355.
4) Oxaloacetate => Phosphoenolpyruvate. ATP + Oxaloacetate <=> ADP + Phosphoenolpyruvate + CO2 (R00341, EC 4.1.1.49). Catalysed by phosphoenolpyruvate carboxykinase (ATP): HH196_08025.

Further reactions:
- (S)-Malate <=> Pyruvate + CO2. (S)-Malate + NADP+ <=> Pyruvate + CO2 + NADPH + H+ (R00216, EC 1.1.1.40). Catalysed by malate dehydrogenase (oxaloacetate-decarboxylating)(NADP+): HH196_09870.

The pathway described above: Carbon fixation in photosynthetic organisms - Marinobacterium sp. LSUCC0821
KEGG pathway marl00710
Class: Metabolism > Energy metabolism

Modules complete in this genome:
- Reductive pentose phosphate cycle (Calvin cycle) (M00165)
